Coenzyme A biosynthesis in Paenirhodobacter populi

Class: Cofactor biosynthesis. Proteins placed by automatic annotation (unreviewed entries).

Sub-pathway: CoA from (R)-pantothenate
Step 1 of 5: pantothenate kinase (EC 2.7.1.33). Genes: coaX (D2T33_06370, A0A443KCW8)
  (R)-pantothenate + ATP = (R)-4'-phosphopantothenate + ADP + H(+) [RHEA:16373]
Step 3 of 5: phosphopantothenoylcysteine decarboxylase (EC 4.1.1.36); phosphopantothenate--cysteine ligase (CTP) (EC 6.3.2.5). Genes: coaBC (D2T33_08680, A0A443IX82)
  N-[(R)-4-phosphopantothenoyl]-L-cysteine + H(+) = (R)-4'-phosphopantetheine + CO2 [RHEA:16793]
  (R)-4'-phosphopantothenate + L-cysteine + CTP = N-[(R)-4-phosphopantothenoyl]-L-cysteine + CMP + diphosphate + H(+) [RHEA:19397]
Step 4 of 5: pantetheine-phosphate adenylyltransferase (EC 2.7.7.3). Genes: coaD (D2T33_06985, A0A451GCD8)
  (R)-4'-phosphopantetheine + ATP + H(+) = 3'-dephospho-CoA + diphosphate [RHEA:19801]
Step 5 of 5: dephospho-CoA kinase (EC 2.7.1.24). Genes: coaE (D2T33_17705, A0A443IMR8)
  3'-dephospho-CoA + ATP = ADP + CoA + H(+) [RHEA:18245]
